Organism: Gossypium hirsutum
Source: MapMan bin assignment (PLAZA 5.0)

Genes assigned to this bin (8):
Gohir.A01G078000, Gohir.A13G139000, Gohir.D05G367300, Gohir.D03G108700, Gohir.A04G018700, Gohir.A12G157450, Gohir.D01G065100, Gohir.D13G143800

MapMan bin: Cytoskeleton organisation > microtubular network > microtubule dynamics > microtubule growth pause state regulator (SPR2)
Identifier: 20.1.5.3
Parent bin: Cytoskeleton organisation > microtubular network > microtubule dynamics
